One subsystem of KBase model GCF_000020065.1, a genome-scale metabolic model of Metamycoplasma arthritidis 158L3-1: 11 reactions.
The model file names no subsystems; reactions are grouped by the subsystem or pathway that their identifiers have in BiGG, VMH, KEGG or MetaCyc, so a group may be only a fragment of its pathway.

1. rxn03397_c0, EC 2.1.1.201
   S-Adenosyl-L-methionine + 2-Octaprenyl-6-methoxy-1,4-benzoquinone → S-Adenosyl-homocysteine + H+ + 2-Octaprenyl-3-methyl-6-methoxy-1,4-benzoquinone  (cytosol)

2. 2-Octaprenyl-3-methyl-6-methoxy-1,4-benzoquinone ,NADPH2:oxygen oxidoreductase, EC 1.14.13.-
   NADPH + O2 + H+ + 2-Octaprenyl-3-methyl-6-methoxy-1,4-benzoquinone → H2O + NADP + 2-Octaprenyl-3-methyl-5-hydroxy-6-methoxy-1,4-benzoquinone  (cytosol)

3. 3-demethylubiquinone-9 3-o-methyltransferase, EC 2.1.1.64
   S-Adenosyl-L-methionine + 2-Octaprenyl-3-methyl-5-hydroxy-6-methoxy-1,4-benzoquinone → S-Adenosyl-homocysteine + H+ + Ubiquinone-8  (cytosol)

4. all-trans-octaprenyl-diphosphate:4-hydroxybenzoate 3-octaprenyltransferase, EC 2.5.1.-, 2.5.1.39
   4-Hydroxybenzoate + Farnesylfarnesylgeraniol → PPi + H+ + 3-Octaprenyl-4-hydroxybenzoate  (cytosol)

5. 3-octaprenyl-4-hydroxybenzoate carboxy-lyase, EC 4.1.1.-
   H+ + 3-Octaprenyl-4-hydroxybenzoate → CO2 + 2-Octaprenylphenol  (cytosol)

6. (1R,6R)-6-hydroxy-2-succinylcyclohexa-2,4-diene-1-carboxylate hydrolyase (2-succinylbenzoate-forming), EC 4.2.1.113
   SHCHC → H2O + Succinylbenzoate  (cytosol)

7. O-Succinylbenzoate:CoA ligase (AMP-forming), EC 6.2.1.26
   ATP + CoA + Succinylbenzoate → PPi + AMP + H+ + Succinylbenzoyl-CoA  (cytosol)

8. O-Succinylbenzoyl-CoA 1,4-dihydroxy-2-naphthoate-lyase, EC 4.1.3.36
   Succinylbenzoyl-CoA → CoA + 1-4-Dihydroxy-2-naphthoate  (cytosol)

9. Chorismate hydroxymutase, EC 5.4.4.2, 5.4.99.6
   Chorismate → Isochorismate  (cytosol)

10. trans-cinnamate,NADPH:oxygen oxidoreductase (4-hydroxylating), EC 1.14.13.11
   H2O + NADP + 4-Coumarate → NADPH + O2 + H+ + (E)-Cinnamate  (cytosol)

11. S-adenosyl-L-methionine:3-(all-trans-octaprenyl)benzene-1,2-diol 2-O-methyltransferase, EC 2.1.1.222
   S-Adenosyl-L-methionine + 2-Octaprenyl-6-hydroxyphenol → S-Adenosyl-homocysteine + H+ + 2-Octaprenyl-6-methoxyphenol  (cytosol)

Subsystem: Ubiquinone and other terpenoid-quinone biosynthesis